7,8-dihydroneopterin triphosphate biosynthesis in Helicobacter ailurogastricus

Class: Cofactor biosynthesis. Proteins placed by automatic annotation (unreviewed entries).

Sub-pathway: 7,8-dihydroneopterin triphosphate from GTP
Step 1 of 1: GTP cyclohydrolase I (EC 3.5.4.16). Genes: folE (HAL011_07630, A0A0K2XBI6)
  GTP + H2O = 7,8-dihydroneopterin 3'-triphosphate + formate + H(+) [RHEA:17473]
